Pathway: alpha-Linolenic acid metabolism - Bacillus weihaiensis
KEGG pathway bwh00592
Organism: Bacillus weihaiensis (Prokaryotes > Bacteria > Bacilli > Bacillus)
Projected from a reference pathway through KEGG orthologs, so not all of it need apply to this organism.
Class: Metabolism > Lipid metabolism

## Reactions
3-Oxo-OPC8-CoA => OPC6-CoA. OPC6-CoA + Acetyl-CoA <=> CoA + 3-Oxo-OPC8-CoA (R07891, EC 2.3.1.16). Catalysed by acetyl-CoA acyltransferase: A9C19_02790.
3-Oxo-OPC6-CoA => OPC4-CoA. OPC4-CoA + Acetyl-CoA <=> CoA + 3-Oxo-OPC6-CoA (R07895, EC 2.3.1.16). Catalysed by acetyl-CoA acyltransferase: A9C19_02790.
3-Oxo-OPC4-CoA => (+)-7-Isojasmonic acid CoA. (+)-7-Isojasmonic acid CoA + Acetyl-CoA <=> CoA + 3-Oxo-OPC4-CoA (R07899, EC 2.3.1.16). Catalysed by acetyl-CoA acyltransferase: A9C19_02790.
